Glycerophospholipid metabolism in Actinomyces glycerinitolerans
Subsystem of EMBL GEMs Actinomyces glycerinitolerans, a genome-scale metabolic model of Actinomyces glycerinitolerans. It holds 53 reactions and 9 genes.
The model file names no subsystems; reactions are grouped by the subsystem or pathway that their identifiers have in BiGG, VMH, KEGG or MetaCyc, so a group may be only a fragment of its pathway.

1. 2-acyl-glycerophospho-ethanolamine acyltransferase (n-C12:0)
   2-Acyl-sn-glycero-3-phosphoethanolamine (n-C12:0) + ATP + Dodecanoate (n-C12:0) → AMP + Phosphatidylethanolamine (didodecanoyl, n-C12:0) + Diphosphate  (cytosol)

2. 2-acyl-glycerophospho-ethanolamine acyltransferase (n-C14:0)
   2-Acyl-sn-glycero-3-phosphoethanolamine (n-C14:0) + ATP + Tetradecanoate (n-C14:0) → AMP + Phosphatidylethanolamine (ditetradecanoyl, n-C14:0) + Diphosphate  (cytosol)

3. 2-acyl-glycerophospho-ethanolamine acyltransferase (n-C16:0), EC 2.3.1.40
   2-Acyl-sn-glycero-3-phosphoethanolamine (n-C16:0) + ATP + Hexadecanoate (n-C16:0) → AMP + Phosphatidylethanolamine (dihexadecanoyl, n-C16:0) + Diphosphate  (cytosol)

4. 2-acyl-glycerophospho-ethanolamine acyltransferase (n-C16:1)
   2-Acyl-sn-glycero-3-phosphoethanolamine (n-C16:1) + ATP + Hexadecenoate (n-C16:1) → AMP + Phosphatidylethanolamine (dihexadec-9enoyl, n-C16:1) + Diphosphate  (cytosol)

5. 2-acyl-glycerophospho-ethanolamine acyltransferase (n-C18:1)
   2-Acyl-sn-glycero-3-phosphoethanolamine (n-C18:1) + ATP + Octadecenoate (n-C18:1) → AMP + Phosphatidylethanolamine (dioctadec-11-enoyl, n-C18:1) + Diphosphate  (cytosol)

6. 2-acyl-glycerophospho-glycerol acyltransferase (n-C12:0)
   2-Acyl-sn-glycero-3-phosphoglycerol (n-C12:0) + ATP + Dodecanoate (n-C12:0) → AMP + Phosphatidylglycerol (didodecanoyl, n-C12:0) + Diphosphate  (cytosol)

7. 2-acyl-glycerophospho-glycerol acyltransferase (n-C14:0)
   2-Acyl-sn-glycero-3-phosphoglycerol (n-C14:0) + ATP + Tetradecanoate (n-C14:0) → AMP + Phosphatidylglycerol (ditetradecanoyl, n-C14:0) + Diphosphate  (cytosol)

8. 2-acyl-glycerophospho-glycerol acyltransferase (n-C16:1)
   2-Acyl-sn-glycero-3-phosphoglycerol (n-C16:1) + ATP + Hexadecenoate (n-C16:1) → AMP + Phosphatidylglycerol (dihexadec-9-enoyl, n-C16:1) + Diphosphate  (cytosol)

9. 2-acyl-glycerophospho-glycerol acyltransferase (n-C18:0)
   2-Acyl-sn-glycero-3-phosphoglycerol (n-C18:0) + ATP + Octadecanoate (n-C18:0) → AMP + Phosphatidylglycerol (dioctadecanoyl, n-C18:0) + Diphosphate  (cytosol)

10. 2-acyl-glycerophospho-glycerol acyltransferase (n-C18:1)
   2-Acyl-sn-glycero-3-phosphoglycerol (n-C18:1) + ATP + Octadecenoate (n-C18:1) → AMP + Phosphatidylglycerol (dioctadec-11-enoyl, n-C18:1) + Diphosphate  (cytosol)

11. Acyl-(acyl carrier protein):phosphate acyltransferase (C14:1)
   H+ + Phosphate + Cis-tetradec-7-enoyl-[acyl-carrier protein] (n-C14:1) → Acyl carrier protein + Tetradecanoyl-phosphate (n-C14:1)  (cytosol)

12. Acylphosphatase (C14:1)
   H2O + Tetradecanoyl-phosphate (n-C14:1) → 2 H+ + Phosphate + Tetradecenoate (n-C14:1)  (cytosol)
   Genes: WP_083565310.1

13. 2-acyl-glycerophospho-ethanolamine acyltransferase (n-C14:1)
   2-Acyl-sn-glycero-3-phosphoethanolamine (n-C14:1) + ATP + Tetradecenoate (n-C14:1) → AMP + Phosphatidylethanolamine (ditetradec-7-enoyl, n-C14:1) + Diphosphate  (cytosol)

14. 2-acyl-glycerophospho-glycerol acyltransferase (n-C14:1)
   2-Acyl-sn-glycero-3-phosphoglycerol (n-C14:1) + ATP + Tetradecenoate (n-C14:1) → AMP + Phosphatidylglycerol (ditetradec-7-enoyl, n-C14:1) + Diphosphate  (cytosol)

15. Aldose reductase (acetol)
   Acetol + H+ + NADH → (R)-Propane-1,2-diol + NAD+  (cytosol)

16. Diacylglycerol kinase (n-C16:0), EC 2.7.1.107
   1,2-Diacyl-sn-glycerol (dihexadecanoyl, n-C16:0) + ATP → ADP + H+ + 1,2-dihexadecanoyl-sn-glycerol 3-phosphate  (cytosol)
   Genes: WP_083566041.1

17. CDP-diacylglycerol synthetase (n-C16:0), EC 2.7.7.41
   CTP + H+ + 1,2-dihexadecanoyl-sn-glycerol 3-phosphate → CDP-1,2-dihexadecanoylglycerol + Diphosphate  (cytosol)
   Genes: WP_073332940.1

18. CDPPT160
   CDP-1,2-dihexadecanoylglycerol + Myo-Inositol → CMP + H+ + Phosphatidyl 1D myo inositol  (cytosol)
   Genes: WP_073331864.1

19. Phosphatidylglycerol synthase (n-C16:0), EC 2.7.8.5
   CDP-1,2-dihexadecanoylglycerol + Glycerol 3-phosphate → CMP + H+ + Phosphatidylglycerophosphate (dihexadecanoyl, n-C16:0)  (cytosol)

20. Phosphatidylglycerol phosphate phosphatase (n-C16:0), EC 3.1.3.27
   H2O + Phosphatidylglycerophosphate (dihexadecanoyl, n-C16:0) → Phosphatidylglycerol (dihexadecanoyl, n-C16:0) + Phosphate  (cytosol)

21. Glycerophosphodiester phosphodiesterase (Glycerophosphoethanolamine), EC 3.1.4.46
   Sn-Glycero-3-phosphoethanolamine + H2O → Ethanolamine + Glycerol 3-phosphate + H+  (cytosol)
   Genes: WP_073327045.1 or WP_083565506.1

22. Glycerol-3-phosphate acyltransferase (C16:0), EC 2.3.1.15
   Glycerol 3-phosphate + Palmitoyl-ACP (n-C16:0ACP) → 1-hexadecanoyl-sn-glycerol 3-phosphate + Acyl carrier protein  (cytosol)

23. 1-hexadecanoyl-sn-glycerol 3-phosphate O-acyltransferase (n-C16:0), EC 2.3.1.51
   1-hexadecanoyl-sn-glycerol 3-phosphate + Palmitoyl-ACP (n-C16:0ACP) → Acyl carrier protein + 1,2-dihexadecanoyl-sn-glycerol 3-phosphate  (cytosol)
   Genes: WP_073331626.1

24. Glycerol-3-phosphate acyltransferase (C18:0), EC 2.3.1.15
   Glycerol 3-phosphate + Octadecanoyl-ACP (n-C18:0ACP) → 1-octadecanoyl-sn-glycerol 3-phosphate + Acyl carrier protein  (cytosol)

25. 1-octadecanoyl-sn-glycerol 3-phosphate O-acyltransferase (n-C18:0), EC 2.3.1.51
   1-octadecanoyl-sn-glycerol 3-phosphate + Octadecanoyl-ACP (n-C18:0ACP) → Acyl carrier protein + 1,2-dioctadecanoyl-sn-glycerol 3-phosphate  (cytosol)

26. CDP-diacylglycerol synthetase (n-C18:0), EC 2.7.7.41
   CTP + H+ + 1,2-dioctadecanoyl-sn-glycerol 3-phosphate → CDP-1,2-dioctadecanoylglycerol + Diphosphate  (cytosol)

27. Phosphatidylglycerol synthase (n-C18:0), EC 2.7.8.5
   CDP-1,2-dioctadecanoylglycerol + Glycerol 3-phosphate → CMP + H+ + Phosphatidylglycerophosphate (dioctadecanoyl, n-C18:0)  (cytosol)

28. Phosphatidylserine syntase (n-C18:0), EC 2.7.8.8
   CDP-1,2-dioctadecanoylglycerol + L-Serine → CMP + H+ + Phosphatidylserine (dioctadecanoyl, n-C18:0)  (cytosol)

29. Phosphatidylserine decarboxylase (n-C18:0), EC 4.1.1.65
   H+ + Phosphatidylserine (dioctadecanoyl, n-C18:0) → CO2 + Phosphatidylethanolamine (dioctadecanoyl, n-C18:0)  (cytosol)

30. Glycerol-3-phosphate dehydrogenase (NAD), EC 1.1.1.94
   Glycerol 3-phosphate + NAD+ ⇌ Dihydroxyacetone phosphate + H+ + NADH  (cytosol)
   Genes: WP_073327271.1

31. Phosphatidylglycerol phosphate phosphatase (periplasm, n-C18:0), EC 3.1.3.27
   H2O + Phosphatidylglycerophosphate (dioctadecanoyl, n-C18:0) → Phosphatidylglycerol (dioctadecanoyl, n-C18:0) + Phosphate  (periplasm)

32. Cardiolipin synthase (periplasmic, n-C18:0)
   2 Phosphatidylglycerol (dioctadecanoyl, n-C18:0) ⇌ Cardiolipin (tetraoctadecanoyl, n-C18:0) + Glycerol  (periplasm)
   Genes: WP_073329114.1

33. Cardiolipin hydrolase (periplasm, n-C18:0)
   Cardiolipin (tetraoctadecanoyl, n-C18:0) + H2O → H+ + 1,2-dioctadecanoyl-sn-glycerol 3-phosphate + Phosphatidylglycerol (dioctadecanoyl, n-C18:0)  (periplasm)

34. Phospholipase A2 (phosphatidate, n-C18:0) (periplasm), EC 3.1.1.4
   H2O + 1,2-dioctadecanoyl-sn-glycerol 3-phosphate → 1-octadecanoyl-sn-glycerol 3-phosphate + H+ + Octadecanoate (n-C18:0)  (periplasm)

35. Lysophospholipase L1 (2-acylglycerophosphotidate, n-C18:0) (periplasm), EC 3.1.1.5
   1-octadecanoyl-sn-glycerol 3-phosphate + H2O → Glycerol 3-phosphate + H+ + Octadecanoate (n-C18:0)  (periplasm)

36. Phospholipase A1 (phosphatidylglycerol, n-C18:0) (periplasm)
   H2O + Phosphatidylglycerol (dioctadecanoyl, n-C18:0) → 2-Acyl-sn-glycero-3-phosphoglycerol (n-C18:0) + H+ + Octadecanoate (n-C18:0)  (periplasm)

37. Cardiolipin synthase (periplasmic, n-C16:0)
   2 Phosphatidylglycerol (dihexadecanoyl, n-C16:0) ⇌ Cardiolipin (tetrahexadecanoyl, n-C16:0) + Glycerol  (periplasm)
   Genes: WP_073329114.1

38. Cardiolipin hydrolase (periplasm, n-C16:0)
   Cardiolipin (tetrahexadecanoyl, n-C16:0) + H2O → H+ + 1,2-dihexadecanoyl-sn-glycerol 3-phosphate + Phosphatidylglycerol (dihexadecanoyl, n-C16:0)  (periplasm)

39. Phospholipase A2 (phosphatidate, n-C16:0) (periplasm), EC 3.1.1.4
   H2O + 1,2-dihexadecanoyl-sn-glycerol 3-phosphate → 1-hexadecanoyl-sn-glycerol 3-phosphate + H+ + Hexadecanoate (n-C16:0)  (periplasm)

40. Lysophospholipase L1 (2-acylglycerophosphotidate, n-C16:0) (periplasm), EC 3.1.1.5
   1-hexadecanoyl-sn-glycerol 3-phosphate + H2O → Glycerol 3-phosphate + H+ + Hexadecanoate (n-C16:0)  (periplasm)

41. Phospholipase A1 (phosphatidylethanolamine, n-C12:0) (periplasm)
   H2O + Phosphatidylethanolamine (didodecanoyl, n-C12:0) → 2-Acyl-sn-glycero-3-phosphoethanolamine (n-C12:0) + Dodecanoate (n-C12:0) + H+  (periplasm)

42. Phospholipase A1 (phosphatidylethanolamine, n-C14:0) (periplasm)
   H2O + Phosphatidylethanolamine (ditetradecanoyl, n-C14:0) → 2-Acyl-sn-glycero-3-phosphoethanolamine (n-C14:0) + H+ + Tetradecanoate (n-C14:0)  (periplasm)

43. Phospholipase A1 (phosphatidylethanolamine, n-C14:1) (periplasm)
   H2O + Phosphatidylethanolamine (ditetradec-7-enoyl, n-C14:1) → 2-Acyl-sn-glycero-3-phosphoethanolamine (n-C14:1) + H+ + Tetradecenoate (n-C14:1)  (periplasm)

44. Phospholipase A1 (phosphatidylethanolamine, n-C16:0) (periplasm), EC 3.1.1.32
   H2O + Phosphatidylethanolamine (dihexadecanoyl, n-C16:0) → 2-Acyl-sn-glycero-3-phosphoethanolamine (n-C16:0) + H+ + Hexadecanoate (n-C16:0)  (periplasm)

45. Phospholipase A1 (phosphatidylethanolamine, n-C16:1) (periplasm)
   H2O + Phosphatidylethanolamine (dihexadec-9enoyl, n-C16:1) → 2-Acyl-sn-glycero-3-phosphoethanolamine (n-C16:1) + H+ + Hexadecenoate (n-C16:1)  (periplasm)

46. Phospholipase A1 (phosphatidylethanolamine, n-C18:1) (periplasm)
   H2O + Phosphatidylethanolamine (dioctadec-11-enoyl, n-C18:1) → 2-Acyl-sn-glycero-3-phosphoethanolamine (n-C18:1) + H+ + Octadecenoate (n-C18:1)  (periplasm)

47. Phospholipase A1 (phosphatidylglycerol, n-C12:0) (periplasm)
   H2O + Phosphatidylglycerol (didodecanoyl, n-C12:0) → 2-Acyl-sn-glycero-3-phosphoglycerol (n-C12:0) + Dodecanoate (n-C12:0) + H+  (periplasm)

48. Phospholipase A1 (phosphatidylglycerol, n-C14:0) (periplasm)
   H2O + Phosphatidylglycerol (ditetradecanoyl, n-C14:0) → 2-Acyl-sn-glycero-3-phosphoglycerol (n-C14:0) + H+ + Tetradecanoate (n-C14:0)  (periplasm)

49. Phospholipase A1 (phosphatidylglycerol, n-C14:1) (periplasm)
   H2O + Phosphatidylglycerol (ditetradec-7-enoyl, n-C14:1) → 2-Acyl-sn-glycero-3-phosphoglycerol (n-C14:1) + H+ + Tetradecenoate (n-C14:1)  (periplasm)

50. Phospholipase A1 (phosphatidylglycerol, n-C16:1) (periplasm)
   H2O + Phosphatidylglycerol (dihexadec-9-enoyl, n-C16:1) → 2-Acyl-sn-glycero-3-phosphoglycerol (n-C16:1) + H+ + Hexadecenoate (n-C16:1)  (periplasm)

51. Phospholipase A1 (phosphatidylglycerol, n-C18:1) (periplasm)
   H2O + Phosphatidylglycerol (dioctadec-11-enoyl, n-C18:1) → 2-Acyl-sn-glycero-3-phosphoglycerol (n-C18:1) + H+ + Octadecenoate (n-C18:1)  (periplasm)

52. Phospholipase A2 (phosphatidylethanolamine, n-C18:0) (periplasm)
   H2O + Phosphatidylethanolamine (dioctadecanoyl, n-C18:0) → 1-Acyl-sn-glycero-3-phosphoethanolamine (n-C18:0) + H+ + Octadecanoate (n-C18:0)  (periplasm)

53. Lysophospholipase L1 (2-acylglycerophosphoethanolamine, n-C18:0) (periplasm)
   1-Acyl-sn-glycero-3-phosphoethanolamine (n-C18:0) + H2O → Sn-Glycero-3-phosphoethanolamine + H+ + Octadecanoate (n-C18:0)  (periplasm)